Glycerol degradation via glycerol kinase pathway in Caballeronia temeraria

Class: Polyol metabolism. Proteins placed by automatic annotation (unreviewed entries).

Sub-pathway: sn-glycerol 3-phosphate from glycerol
Step 1 of 1: glycerol kinase (EC 2.7.1.30). Genes: glpK (AWB76_03607, A0A158B4X8), glpK (AWB76_03815, A0A158B8C3)
  glycerol + ATP = sn-glycerol 3-phosphate + ADP + H(+) [RHEA:21644]
